Tetrahydrofolate interconversion in Epilithonimonas hispanica

Class: One-carbon metabolism. Proteins placed by automatic annotation (unreviewed entries).

Member: glycine hydroxymethyltransferase (EC 2.1.2.1). Genes: glyA (DRF58_12555, A0A3D9CTT2)
  (6R)-5,10-methylene-5,6,7,8-tetrahydrofolate + glycine + H2O = (6S)-5,6,7,8-tetrahydrofolate + L-serine [RHEA:15481]
Member: methylenetetrahydrofolate reductase (NADH) (EC 1.5.1.54); methylenetetrahydrofolate reductase [NAD(P)H] (EC 1.5.1.20). Genes: metF (DRF58_04210, A0A3D9D1J3)
  (6S)-5-methyl-5,6,7,8-tetrahydrofolate + NAD(+) = (6R)-5,10-methylene-5,6,7,8-tetrahydrofolate + NADH + H(+) [RHEA:19821]
Member: methenyltetrahydrofolate cyclohydrolase (EC 3.5.4.9); methylenetetrahydrofolate dehydrogenase (NADP(+)) (EC 1.5.1.5). Genes: folD (DRF58_03165, A0A3D9D2M7)
  (6R)-5,10-methenyltetrahydrofolate + H2O = (6R)-10-formyltetrahydrofolate + H(+) [RHEA:23700]
  (6R)-5,10-methylene-5,6,7,8-tetrahydrofolate + NADP(+) = (6R)-5,10-methenyltetrahydrofolate + NADPH [RHEA:22812]
